# Zfand3
Organism: Mus musculus (translated from human by orthology)
Evidence: text mining, prediction, high-throughput screens or automatic expansion of pathway diagrams; not curated as such by hand
Identifier: Q497H0
Protein name: AN1-type zinc finger protein 3

Text-mined or predicted regulation:
1. Ar (Androgen receptor) regulates transcription of Zfand3 [HTRIdb, ReMap, DoRothEA confidence D; PMID 20610535]
2. Transcription factors without a cited paper, each regulates transcription of Zfand3: Cebpa, Ctcf, E2f4, Esr1, Ets1, Fos, Foxp1, Mitf, Prdm14, Runx1, Spi1, Stat1, Tfap2c [PAZAR, DoRothEA confidence D]; Egr1 [ENCODE-proximal, PAZAR, ReMap, DoRothEA confidence B]; Ep300 [ENCODE-proximal]; Foxa1, Gata3, Hnf4a, Sox2 [PAZAR, ReMap, DoRothEA confidence B]; Foxa2, Gata2, Hnf4g, Mafb, Pdx1, Pgr, Rela, Snai2 [ReMap, DoRothEA confidence D]; Znf263 [ENCODE-proximal, PAZAR, DoRothEA confidence D]